Chromatin organisation > post-translational histone modification > histone acetylation > NuA4 histone acetyltransferase complex > Piccolo module > component EPL1
Lactuca sativa, MapMan bin assignment (PLAZA 5.0)

Identifier: 12.3.1.1.1.1
Parent bin: Chromatin organisation > post-translational histone modification > histone acetylation > NuA4 histone acetyltransferase complex > Piccolo module

Genes assigned to this bin (1):
- Lsat_1_v5_gn_3_52161
